A KEGG organism pathway
Organism: Mycobacterium marinum M (Prokaryotes > Bacteria > Actinomycetota > Mycobacterium)
Derived from the reference map by orthology, which does not show that the pathway is active here.

Reactions:
L-Selenocysteine => L-Alanine + Hydrogen selenide. L-Selenocysteine + Reduced acceptor <=> Hydrogen selenide + L-Alanine + Acceptor (R03599, EC 4.4.1.16). Catalysed by cysteine desulfurase / selenocysteine lyase: csd (MMAR_2269).
Hydrogen selenide => Selenophosphoric acid. ATP + Hydrogen selenide + H2O <=> AMP + Selenophosphoric acid + Orthophosphate (R03595, EC 2.7.9.3). Catalysed by selenide, water dikinase: MMAR_5189.
L-Seryl-tRNA(Sec) + Selenophosphoric acid => L-Selenocysteinyl-tRNA(Sec). L-Seryl-tRNA(Sec) + Selenophosphoric acid <=> L-Selenocysteinyl-tRNA(Sec) + Orthophosphate (R08219, EC 2.9.1.1). Catalysed by L-seryl-tRNA(Ser) seleniumtransferase: selA (MMAR_5190).
Selenate => Adenylyl selenate. ATP + Selenate <=> Diphosphate + Adenylyl selenate (R04929, EC 2.7.7.4). Catalysed by bifunctional enzyme CysN/CysC: cysN (MMAR_4132); sulfate adenylyltransferase subunit 2: cysD (MMAR_4133); sulfate adenylyltransferase: MMAR_4263.
L-Selenocysteine => L-Selenocystathionine. O-Phosphorylhomoserine + L-Selenocysteine <=> L-Selenocystathionine + Orthophosphate (R04944, EC 2.5.1.48). Catalysed by cystathionine gamma-synthase: metB (MMAR_4388).
L-Selenocystathionine => Selenohomocysteine. L-Selenocystathionine + H2O <=> Selenohomocysteine + Ammonia + Pyruvate (R04941, EC 4.4.1.13). Catalysed by cysteine-S-conjugate beta-lyase: MMAR_3453.
Selenohomocysteine => L-Selenomethionine. Selenohomocysteine + 5-Methyltetrahydropteroyltri-L-glutamate <=> L-Selenomethionine + Tetrahydropteroyltri-L-glutamate (R09365, EC 2.1.1.13, 2.1.1.14). Catalysed by 5-methyltetrahydrofolate--homocysteine methyltransferase: metH (MMAR_4825); 5-methyltetrahydropteroyltriglutamate--homocysteine methyltransferase: metE (MMAR_4328).
L-Selenomethionine => Selenomethionyl-tRNA(Met). ATP + L-Selenomethionine + tRNA(Met) <=> AMP + Diphosphate + Selenomethionyl-tRNA(Met) (R04773, EC 6.1.1.10). Catalysed by methionyl-tRNA synthetase: metS (MMAR_4481).
L-Selenocysteine => L-Selenocystathionine. O-Succinyl-L-homoserine + L-Selenocysteine <=> L-Selenocystathionine + Succinate (R04946, EC 2.5.1.48). Catalysed by cystathionine gamma-synthase: metB.
Selenate => Selenite. Selenite + H2O + Ferricytochrome c <=> Selenate + Ferrocytochrome c (R07229, EC 1.97.1.9). Catalysed by putative selenate reductase molybdopterin-binding subunit: MMAR_4945.
Selenite => Hydrogen selenide. Hydrogen selenide + 3 NADP+ + 3 H2O <=> Selenite + 3 NADPH + 5 H+ (R03596, EC 1.8.1.9). Catalysed by thioredoxin reductase (NADPH): trxA (MMAR_2276), trxB1 (MMAR_2277), trxB1_1 (MMAR_2641), trxB2 (MMAR_5477).
Methylselenic acid => Methaneselenol. 2 NADPH + 2 H+ + Methylselenic acid <=> 2 NADP+ + 2 H2O + Methaneselenol (R09372, EC 1.8.1.9). Catalysed by thioredoxin reductase (NADPH): trxA, trxB1, trxB1_1, trxB2.

This pathway is Selenocompound metabolism - Mycobacterium marinum M.
KEGG pathway mmi00450
Class: Metabolism > Metabolism of other amino acids
